MapMan bin: Protein translocation > peroxisome > importomer translocation system > receptor export system > Pex1-Pex6 subcomplex > component Pex1
Species: Calamus simplicifolius
Database: MapMan bin assignment (PLAZA 5.0)
Identifier: 23.4.1.5.1.1
Parent bin: Protein translocation > peroxisome > importomer translocation system > receptor export system > Pex1-Pex6 subcomplex

Genes assigned to this bin (2):
- CALSI_Maker00006240
- CALSI_Maker00044312
